Organism: Rhodococcus spongiicola. Proteins placed by automatic annotation (unreviewed entries).

Member: phosphoenolpyruvate guanylyltransferase (EC 2.7.7.105). Genes: cofC (EF834_06850, A0A438B195)
  phosphoenolpyruvate + GTP + H(+) = enolpyruvoyl-2-diphospho-5'-guanosine + diphosphate [RHEA:30519]

Pathway: coenzyme F420 biosynthesis (cofactor biosynthesis) in Rhodococcus spongiicola.
